1,2-propanediol degradation in Roseimaritima multifibrata

Class: Polyol metabolism. Proteins placed by automatic annotation (unreviewed entries).

Member: phosphate propanoyltransferase (EC 2.3.1.222). Genes: pduL (FF011L_15590, A0A517MD48)
  propanoyl-CoA + phosphate = propanoyl phosphate + CoA [RHEA:28046]
